S-adenosylmethioninamine biosynthesis in Mycosarcoma maydis

Class: Amine and polyamine biosynthesis. Proteins placed by automatic annotation (unreviewed entries).

Other members. Genes: Samdc (H1ZZB5), UMAG_10792 (A0ACM8R445)
